Pectobacterium parmentieri RNS08.42.1A

Carbohydrate-active enzymes of this genome, by CAZy family (locus or protein name [GenBank protein]).
Taxonomy ID: 1905730
Lineage: cellular organisms; Bacteria; Pseudomonadati; Pseudomonadota; Gammaproteobacteria; Enterobacterales; Pectobacteriaceae; Pectobacterium
Glycoside Hydrolases (GH) in 50 proteins; GlycosylTransferases (GT) in 40 proteins; Polysaccharide Lyases (PL) in 14 proteins; Carbohydrate Esterases (CE) in 7 proteins; Carbohydrate-Binding Modules (CBM) in 13 proteins

GH1 (8): A8F97_18195 [AOR60804.1]; A8F97_04925 [AOR58248.1]; A8F97_18310 [AOR60827.1]; A8F97_14040 [AOR60008.1]; A8F97_00985 [AOR57493.1]; A8F97_15110 [AOR60213.1]; A8F97_05260 [AOR58309.1]; A8F97_06240 [AOR58504.1]
GH2 (1): A8F97_09935 (LacZ) [AOR59231.1]
GH3 (3): A8F97_04670 [AOR58198.1]; A8F97_20785 [AOR61293.1]; A8F97_04075 [AOR58084.1]
GH5+CBM3 (1): A8F97_05615 [AOR58379.1]
GH8 (1): A8F97_18010 [AOR60768.1]
GH12 (1): A8F97_03840 [AOR58038.1]
GH13 (1): A8F97_11230 [AOR59471.1]
GH23 (4): A8F97_01610 [AOR57609.1]; A8F97_12745 [AOR59767.1]; A8F97_04130 [AOR58095.1]; A8F97_22140 [AOR61557.1]
GH23+CBM50+CBM50 (1): A8F97_13195 [AOR59849.1]
GH24 (1): A8F97_10300 [AOR59300.1]
GH28 (3): A8F97_11825 [AOR59588.1]; A8F97_02055 [AOR57695.1]; A8F97_02535 [AOR57790.1]
GH31 (1): A8F97_05550 [AOR58366.1]
GH32 (1): A8F97_16475 [AOR60476.1]
GH33 (1): A8F97_00110 [AOR57318.1]
GH36 (2): A8F97_06665 [AOR58586.1]; A8F97_14705 [AOR60138.1]
GH42 (2): A8F97_05505 [AOR58357.1]; A8F97_12285 [AOR59678.1]
GH43+CBM91 (3): A8F97_14250 [AOR60048.1]; A8F97_06130 [AOR58482.1]; A8F97_22450 [AOR61618.1]
GH53 (1): A8F97_12280 [AOR59677.1]
GH53+CBM13 (1): A8F97_14055 [AOR60011.1]
GH65 (1): A8F97_15125 [AOR60216.1]
GH73 (1): A8F97_09455 [AOR59136.1]
GH77 (1): A8F97_20885 [AOR61313.1]
GH102 (1): A8F97_01750 [AOR57634.1]
GH103 (1): A8F97_02000 [AOR57684.1]
GH105 (2): A8F97_00305 [AOR57357.1]; A8F97_00920 [AOR57480.1]
GH186 (1): A8F97_04500 (MdoG) [AOR58164.1]
GHnc (2): A8F97_10705 [AOR59372.1]; A8F97_04625 [AOR58189.1]
GT1 (1): A8F97_13420 [AOR59884.1]
GT2 (11): A8F97_11200 [AOR59465.1]; A8F97_18000 (BcsA) [AOR60766.1]; A8F97_07090 [AOR58671.1]; A8F97_12120 [AOR59645.1]; A8F97_03565 [AOR57983.1]; A8F97_18575 [AOR60880.1]; A8F97_05885 [AOR58433.1]; A8F97_15440 [AOR60276.1]; A8F97_04505 [AOR58165.1]; A8F97_19510 [AOR61058.1]; A8F97_18410 [AOR60847.1]
GT4 (5): A8F97_19575 [AOR61071.1]; A8F97_15435 [AOR60275.1]; A8F97_15430 [AOR60274.1]; A8F97_19565 [AOR61069.1]; A8F97_03560 (fragment) [AOR57982.1]
GT5 (1): A8F97_20825 [AOR61301.1]
GT8 (2): A8F97_19555 [AOR61067.1]; A8F97_19560 [AOR61068.1]
GT9 (3): A8F97_19595 [AOR61075.1]; A8F97_19580 [AOR61072.1]; A8F97_19590 [AOR61074.1]
GT19 (1): A8F97_01925 [AOR57669.1]
GT26 (1): A8F97_20520 [AOR61244.1]
GT28 (1): A8F97_22605 [AOR61648.1]
GT30 (1): A8F97_19520 [AOR61060.1]
GT35 (2): A8F97_20880 [AOR61312.1]; A8F97_20830 [AOR61302.1]
GT51 (3): A8F97_21145 [AOR61365.1]; A8F97_13055 [AOR59822.1]; A8F97_16815 [AOR60542.1]
GT56 (1): A8F97_20510 [AOR61242.1]
GT83 (1): A8F97_12105 [AOR59642.1]
GT119 (2): A8F97_22600 [AOR61647.1]; A8F97_02895 [AOR57861.1]
GT120 (1): A8F97_20515 [AOR61243.1]
GT121 (1): A8F97_19585 [AOR61073.1]
GT122 (1): A8F97_03555 [AOR57981.1]
GTnc (1): A8F97_11195 [AOR59464.1]
PL1 (5): A8F97_21300 [AOR61396.1]; A8F97_21290 [AOR61394.1]; A8F97_21295 [AOR61395.1]; A8F97_09890 [AOR59222.1]; A8F97_21285 [AOR61393.1]
PL2 (2): A8F97_07605 [AOR58772.1]; A8F97_06100 [AOR58476.1]
PL3 (1): A8F97_02050 [AOR57694.1]
PL4 (1): A8F97_14375 [AOR60073.1]
PL9 (2): A8F97_18635 [AOR60892.1]; A8F97_08630 [AOR58972.1]
PL22 (1): A8F97_07730 [AOR58797.1]
PL26 (1): A8F97_19815 [AOR61119.1]
PL38 (1): A8F97_16810 [AOR60541.1]
CE4+GH153 (1): A8F97_18415 (PgaB) [AOR60848.1]
CE8 (2): A8F97_19315 [AOR61021.1]; A8F97_12715 [AOR59761.1]
CE9 (2): A8F97_03035 [AOR57883.1]; A8F97_06680 [AOR58589.1]
CE11 (1): A8F97_22635 [AOR61654.1]
CE12 (1): A8F97_12710 [AOR59760.1]
CBM32 (1): A8F97_14820 [AOR60158.1]
CBM48+GH13 (2): A8F97_20810 [AOR61298.1]; A8F97_20815 [AOR61299.1]
CBM50 (2): A8F97_08305 [AOR58908.1]; A8F97_01070 [AOR57510.1]
CBM50+CBM50 (1): A8F97_21900 [AOR61509.1]
CBM63 (1): A8F97_06735 [AOR58600.1]